Organism: Beta vulgaris subsp. vulgaris
Source: MapMan bin assignment (MapMan store resource 534)

Protein factor (1):
bv7_163700_ptdr

Protein factor (1):
bv_005130_njwm

Regulatory protein (DDX5) (2):
bv7_176700_dynw, bv5_118040_sgic

Accessory protein activities (10):
bv1_021310_drmd, bv3_067700_uccs, bv4_074900_zokr, bv6_148970_ifpq, bv7_166710_nftu, bv9_203360_fejz, bv9_222750_sgig, bv_003880_zunm, bv_003900_ssug, bv_033010_kkfi

MapMan bin: RNA processing > pre-RNA splicing > U2-type-intron-specific major spliceosome > U1 small nuclear ribonucleoprotein particle (snRNP)
Identifier: 16.1.1.1
Parent bin: RNA processing > pre-RNA splicing > U2-type-intron-specific major spliceosome
Child terms with annotated genes: RNA processing > pre-RNA splicing > U2-type-intron-specific major spliceosome > U1 small nuclear ribonucleoprotein particle (snRNP) > protein factor (U1A) (1); RNA processing > pre-RNA splicing > U2-type-intron-specific major spliceosome > U1 small nuclear ribonucleoprotein particle (snRNP) > protein factor (U1C) (1); RNA processing > pre-RNA splicing > U2-type-intron-specific major spliceosome > U1 small nuclear ribonucleoprotein particle (snRNP) > regulatory protein (DDX5) of pre-mRNA splicing (2); RNA processing > pre-RNA splicing > U2-type-intron-specific major spliceosome > U1 small nuclear ribonucleoprotein particle (snRNP) > accessory protein activities (10)
